# Amino acid metabolism > biosynthesis > aspartate family > aspartate-derived amino acids > isoleucine > acetolactate synthase complex > regulatory subunit

Organism: Populus trichocarpa
Source: MapMan bin assignment (PLAZA 5.0)

Genes assigned to this bin (3):
- LOC7462122 (acetolactate synthase small subunit 1, chloroplastic)
- LOC7459934 (acetolactate synthase small subunit 2, chloroplastic)
- LOC7464592 (acetolactate synthase small subunit 1, chloroplastic)

Identifier: 4.1.2.2.8.3.2
Parent bin: Amino acid metabolism > biosynthesis > aspartate family > aspartate-derived amino acids > isoleucine > acetolactate synthase complex
